Pathway: Pantothenate and CoA biosynthesis - Mycobacterium liflandii
KEGG pathway mli00770
Organism: Mycobacterium liflandii (Prokaryotes > Bacteria > Actinomycetota > Mycobacterium)
Genes are placed on KEGG's reference pathway by orthology. The organism may not use every step.
Class: Metabolism > Metabolism of cofactors and vitamins

## Pantothenate biosynthesis, valine/L-aspartate => pantothenate (module M00119, complete in this genome)
(1) L-Valine <=> 3-Methyl-2-oxobutanoic acid. L-Valine + 2-Oxoglutarate <=> 3-Methyl-2-oxobutanoic acid + L-Glutamate (R01214, EC 2.6.1.42). Catalysed by branched-chain amino acid aminotransferase: ilvE (MULP_03487).
(2) 3-Methyl-2-oxobutanoic acid => 2-Dehydropantoate. 5,10-Methylenetetrahydrofolate + 3-Methyl-2-oxobutanoic acid + H2O <=> Tetrahydrofolate + 2-Dehydropantoate (R01226, EC 2.1.2.11). Catalysed by 3-methyl-2-oxobutanoate hydroxymethyltransferase: panB (MULP_03532).
(3) 2-Dehydropantoate <=> (R)-Pantoate. (R)-Pantoate + NADP+ <=> 2-Dehydropantoate + NADPH + H+ (R02472, EC 1.1.1.169). Catalysed by 2-dehydropantoate 2-reductase: apbA (MULP_00891), apbA_1 (MULP_03012).
(4) New starting compound: L-Aspartate => beta-Alanine. L-Aspartate <=> beta-Alanine + CO2 (R00489, EC 4.1.1.11). Catalysed by aspartate 1-decarboxylase: panD_1 (MULP_00692), panD (MULP_05365).
(5) (R)-Pantoate + beta-Alanine => Pantothenate. ATP + (R)-Pantoate + beta-Alanine <=> AMP + Diphosphate + Pantothenate (R02473, EC 6.3.2.1). Catalysed by pantoate--beta-alanine ligase: panC (MULP_05366).

## Coenzyme A biosynthesis, pantothenate => CoA (module M00120, complete in this genome)
(1) Pantothenate => D-4'-Phosphopantothenate. ATP + Pantothenate <=> ADP + D-4'-Phosphopantothenate (R03018, EC 2.7.1.33). Catalysed by type I pantothenate kinase: coaA (MULP_04591); type III pantothenate kinase: MULP_05364.
(2) D-4'-Phosphopantothenate => (R)-4'-Phosphopantothenoyl-L-cysteine. CTP + D-4'-Phosphopantothenate + L-Cysteine <=> CMP + Diphosphate + (R)-4'-Phosphopantothenoyl-L-cysteine (R04231, EC 6.3.2.5). Catalysed by phosphopantothenoylcysteine decarboxylase / phosphopantothenate---cysteine ligase: dfp (MULP_02961).
(3) (R)-4'-Phosphopantothenoyl-L-cysteine => Pantetheine 4'-phosphate. (R)-4'-Phosphopantothenoyl-L-cysteine <=> Pantetheine 4'-phosphate + CO2 (R03269, EC 4.1.1.36). Catalysed by phosphopantothenoylcysteine decarboxylase / phosphopantothenate---cysteine ligase: dfp.
(4) Pantetheine 4'-phosphate <=> Dephospho-CoA. ATP + Pantetheine 4'-phosphate <=> Diphosphate + Dephospho-CoA (R03035, EC 2.7.7.3). Catalysed by pantetheine-phosphate adenylyltransferase: kdtB (MULP_01906).
(5) Dephospho-CoA => CoA. ATP + Dephospho-CoA <=> ADP + CoA (R00130, EC 2.7.1.24). Catalysed by dephospho-CoA kinase: coaE (MULP_03182).

## Further reactions
- 3-Aminopropanal => beta-Alanine. 3-Aminopropanal + NAD+ + H2O <=> beta-Alanine + NADH + H+ (R00904, EC 1.2.1.3). Catalysed by aldehyde dehydrogenase (NAD+): MULP_00337, MULP_00467, MULP_02641, MULP_04137, aldA_2 (MULP_04523), MULP_04936, aldA (MULP_05171).
- Pantetheine 4'-phosphate <=> Dephospho-CoA. Dephospho-CoA + H2O <=> Pantetheine 4'-phosphate + AMP (R03036, EC 3.6.1.9). Catalysed by nucleoside triphosphate diphosphatase: MULP_01691, MULP_04680.
- CoA + Apo-[acyl-carrier protein] => Acyl-carrier protein + Adenosine 3',5'-bisphosphate. CoA + Apo-[acyl-carrier protein] <=> Adenosine 3',5'-bisphosphate + Acyl-carrier protein (R01625, EC 2.7.8.7). Catalysed by holo-[acyl-carrier protein] synthase: acpS (MULP_04133); enterobactin synthetase component D / holo-[acyl-carrier protein] synthase: pptII (MULP_02087).
- Pyruvate => (S)-2-Acetolactate. (S)-2-Acetolactate + CO2 <=> 2 Pyruvate (R00226, EC 2.2.1.6). Catalysed by acetolactate synthase I/II/III large subunit: ilvB1_1 (MULP_01626), ilvB1 (MULP_01862), ilvB1_3 (MULP_03288), ilvB1_2 (MULP_03513), ilvX (MULP_05245); acetolactate synthase I/III small subunit: ilvH (MULP_01863).
- (S)-2-Acetolactate => (R)-2,3-Dihydroxy-3-methylbutanoate. (R)-2,3-Dihydroxy-3-methylbutanoate + NADP+ <=> (S)-2-Acetolactate + NADPH + H+ (R04439, EC 1.1.1.86). Catalysed by ketol-acid reductoisomerase: ilvC (MULP_01864).
- (R)-2,3-Dihydroxy-3-methylbutanoate => 3-Methyl-2-oxobutanoic acid. (R)-2,3-Dihydroxy-3-methylbutanoate <=> 3-Methyl-2-oxobutanoic acid + H2O (R04441, EC 4.2.1.9). Catalysed by dihydroxy-acid dehydratase: ilvD (MULP_00422).
- Pantetheine => Pantetheine 4'-phosphate. ATP + Pantetheine <=> ADP + Pantetheine 4'-phosphate (R02971, EC 2.7.1.33). Catalysed by type I pantothenate kinase: coaA; type III pantothenate kinase: MULP_05364.
- N-((R)-Pantothenoyl)-L-cysteine => (R)-4'-Phosphopantothenoyl-L-cysteine. ATP + N-((R)-Pantothenoyl)-L-cysteine <=> ADP + (R)-4'-Phosphopantothenoyl-L-cysteine (R04391, EC 2.7.1.33). Catalysed by type I pantothenate kinase: coaA; type III pantothenate kinase: MULP_05364.

## Modules complete in this genome
- Valine/isoleucine biosynthesis, pyruvate => valine / 2-oxobutanoate => isoleucine (M00019)
- Pantothenate biosynthesis, valine/L-aspartate => pantothenate (M00119)
- Coenzyme A biosynthesis, pantothenate => CoA (M00120)
